# Cellular respiration > oxidative phosphorylation > NADH dehydrogenase complex > module N (electron input) > component NQO3

Organism: Lupinus albus
Source: MapMan bin assignment (PLAZA 5.0)

Genes assigned to this bin (2):
- Lalb_Chr15g0085021
- Lalb_Chr18g0053541

Identifier: 2.4.1.1.3
Parent bin: Cellular respiration > oxidative phosphorylation > NADH dehydrogenase complex > module N (electron input)
